Carbohydrates and related molecules in Leptospira wolffii serovar Khorat str Khorat H2
Subsystem of EMBL GEMs Leptospira wolffii serovar Khorat str Khorat H2, a genome-scale metabolic model of Leptospira wolffii serovar Khorat str Khorat H2. It holds 3 reactions and 3 genes.
The model file names no subsystems; reactions are grouped by the subsystem or pathway that their identifiers have in BiGG, VMH, KEGG or MetaCyc, so a group may be only a fragment of its pathway.

1. Aldehyde dehydrogenase  propanal  NAD
   H2O + NAD+ + Propanal → 2 H+ + NADH + Propionate (n-C3:0)  (cytosol)
   Genes: WP_016547435.1

2. Arabinose reductase, EC 1.1.1.2, 1.1.1.21
   L-Arabinose + H+ + NADPH ⇌ NADP+ + L Arabinitol  (cytosol)
   Genes: WP_016547045.1

3. Maltodextrin glucosidase  dextrin
   2 H2O + Dextrin → 2 D-Glucose  (cytosol)
   Genes: WP_016546050.1

Genes: WP_016547435.1, WP_016547045.1, WP_016546050.1